Pseudosulfitobacter pseudonitzschiae TT37-67
============================================

Carbohydrate-active enzymes of this genome, by CAZy family (locus or protein name [GenBank protein]).
Taxonomy ID: 1402135
Lineage: cellular organisms; Bacteria; Pseudomonadati; Pseudomonadota; Alphaproteobacteria; Rhodobacterales; Roseobacteraceae; Pseudosulfitobacter
Glycoside Hydrolases (GH) in 24 proteins; GlycosylTransferases (GT) in 53 proteins; Carbohydrate Esterases (CE) in 2 proteins; Carbohydrate-Binding Modules (CBM) in 2 proteins

GH3 (1): LOE38_14925 (NagZ) [UFE41690.1]
GH8 (1): LOE38_01355 [UFE42771.1]
GH13 (1): LOE38_01135 [UFE42729.1]
GH23 (7): LOE38_17970 [UFE42267.1]; LOE38_11705 [UFE41094.1]; LOE38_12340 [UFE41208.1]; LOE38_23535 [UFE45127.1]; LOE38_10530 [UFE40871.1]; LOE38_06120 [UFE43668.1]; LOE38_23555 [UFE45382.1]
GH24 (3): LOE38_15280 [UFE41757.1]; LOE38_12735 [UFE41282.1]; LOE38_13355 [UFE41393.1]
GH25 (1): LOE38_00380 [UFE42584.1]
GH39 (1): LOE38_02020 [UFE42898.1]
GH102 (1): LOE38_03950 [UFE43257.1]
GH103 (4): LOE38_04305 [UFE43327.1]; LOE38_01810 [UFE42856.1]; LOE38_06835 [UFE43802.1]; LOE38_11575 [UFE41070.1]
GH105 (1): LOE38_19555 [UFE44624.1]
GH108 (1): LOE38_15935 [UFE41881.1]
GH186 (1): LOE38_18740 [UFE42415.1]
GHnc (1): LOE38_05075 [UFE43476.1]
GT1 (2): LOE38_00970 [UFE44315.1]; LOE38_00990 [UFE42701.1]
GT2 (11): LOE38_03315 [UFE43135.1]; LOE38_20315 [UFE44523.1]; LOE38_09525 [UFE44309.1]; LOE38_20295 [UFE44519.1]; LOE38_00065 [UFE42523.1]; LOE38_17715 [UFE42217.1]; LOE38_20300 [UFE44520.1]; LOE38_00070 [UFE42524.1]; LOE38_01365 [UFE42773.1]; LOE38_18745 (MdoH) [UFE42416.1]; LOE38_10695 [UFE40901.1]
GT4 (14): LOE38_23410 [UFE45357.1]; LOE38_00060 [UFE42522.1]; LOE38_00980 (fragment) [UFE44316.1]; LOE38_02080 [UFE42910.1]; LOE38_20515 [UFE44560.1]; LOE38_02045 (fragment) [UFE42903.1]; LOE38_00975 [UFE42699.1]; LOE38_03300 [UFE43132.1]; LOE38_20665 [UFE44588.1]; LOE38_10795 [UFE40920.1]; LOE38_03080 [UFE43090.1]; LOE38_12155 [UFE41179.1]; LOE38_20660 [UFE44587.1]; LOE38_16470 [UFE41983.1]
GT11 (1): LOE38_05150 [UFE43491.1]
GT14 (2): LOE38_05890 [UFE43624.1]; LOE38_03290 [UFE43131.1]
GT19 (1): LOE38_12430 (LpxB) [UFE41224.1]
GT25 (2): LOE38_12250 [UFE41194.1]; LOE38_05165 [UFE43494.1]
GT26 (1): LOE38_00100 [UFE42530.1]
GT28 (1): LOE38_16715 [UFE42028.1]
GT30 (2): LOE38_16465 [UFE41982.1]; LOE38_04930 [UFE43447.1]
GT32 (2): LOE38_02670 [UFE43014.1]; LOE38_09335 [UFE44271.1]
GT51 (4): LOE38_15135 [UFE41730.1]; LOE38_05930 [UFE43631.1]; LOE38_03165 (MtgA) [UFE43107.1]; LOE38_04505 (PbpC) [UFE43364.1]
GT81 (1): LOE38_01860 [UFE42866.1]
GT107+GT107 (1): LOE38_07925 [UFE44007.1]
GT119 (2): LOE38_01635 (RodA) [UFE42822.1]; LOE38_16720 (FtsW) [UFE42029.1]
GTnc (6): LOE38_20520 [UFE44561.1]; LOE38_12255 [UFE41195.1]; LOE38_16015 [UFE41896.1]; LOE38_02075 [UFE42909.1]; LOE38_08630 [UFE44143.1]; LOE38_16005 [UFE44430.1]
CE4 (1): LOE38_21410 (PuuE) [UFE44902.1]
CE11 (1): LOE38_16665 (LpxC) [UFE42019.1]
CBM50 (1): LOE38_11405 [UFE41037.1]
CBM50+CBM50 (1): LOE38_16115 [UFE41915.1]